A KEGG organism pathway
Organism: Caretta caretta (Loggerhead turtle) (Eukaryotes > Animals > Reptiles > Testudines)
Projected from a reference pathway through KEGG orthologs, so not all of it need apply to this organism.

Reactions
* Morphine (BAN) => Morphine-3-glucuronide. Morphine + UDP-glucuronate <=> Morphine-3-glucuronide + UDP (R08262, EC 2.4.1.17). Catalysed by glucuronosyltransferase: 125635102, 125644954, 125644956.
* Morphine (BAN) => Morphine-6-glucuronide. Morphine + UDP-glucuronate <=> Morphine-6-glucuronide + UDP (R08263, EC 2.4.1.17). Catalysed by glucuronosyltransferase: 125635102, 125644954, 125644956.
* Codeine (USP) => Codeine-6-glucuronide. UDP-glucuronate + Codeine <=> UDP + Codeine-6-glucuronide (R08261, EC 2.4.1.17). Catalysed by glucuronosyltransferase: 125635102, 125644954, 125644956.
* Tamoxifen (INN) => Tamoxifen N-oxide. Tamoxifen + Oxygen + NADPH + H+ <=> Tamoxifen N-oxide + NADP+ + H2O (R08266, EC 1.14.13.8). Catalysed by dimethylaniline monooxygenase (N-oxide forming) / hypotaurine monooxygenase: 125641109, 125641293, FMO4 (125641454), 125641638, 125641684, FMO2 (125641743).
* Aldophosphamide => 4-Glutathionyl cyclophosphamide. Aldophosphamide + Glutathione <=> 4-Glutathionyl cyclophosphamide + H2O (R08280, EC 2.5.1.18). Catalysed by glutathione S-transferase: 125634053, 125634484, 125634485, 125634486, 125634487, 125634489, MGST3 (125641071), 125623050, 125623185, 125625078, MGST1 (125625533), GSTO1 (125639377); prostaglandin-H2 D-isomerase / glutathione transferase: HPGDS (125635430); glutathione S-transferase P: GSTP1 (125638233).
* Aldophosphamide => Alcophosphamide. Aldophosphamide + NADH + H+ <=> Alcophosphamide + NAD+ (R08281, EC 1.1.1.1). Catalysed by S-(hydroxymethyl)glutathione dehydrogenase / alcohol dehydrogenase: 125635254; alcohol dehydrogenase 1/7: 125635221, 125635231; alcohol dehydrogenase 4: 125635776.
* Aldophosphamide => Carboxyphosphamide. Aldophosphamide + NAD+ + H2O <=> Carboxyphosphamide + NADH + H+ (R08282, EC 1.2.1.5). Catalysed by aldehyde dehydrogenase (NAD(P)+): 125638381, ALDH3B1 (125638382).
* Aldophosphamide => Carboxyphosphamide. Aldophosphamide + NADP+ + H2O <=> Carboxyphosphamide + NADPH + H+ (R08283, EC 1.2.1.5). Catalysed by aldehyde dehydrogenase (NAD(P)+): 125638381, ALDH3B1.
* 2-Phenyl-1,3-propanediol monocarbamate => 3-Carbamoyl-2-phenylpropionaldehyde. 2-Phenyl-1,3-propanediol monocarbamate + NAD+ <=> 3-Carbamoyl-2-phenylpropionaldehyde + NADH + H+ (R08306, EC 1.1.1.1). Catalysed by S-(hydroxymethyl)glutathione dehydrogenase / alcohol dehydrogenase: 125635254; alcohol dehydrogenase 1/7: 125635221, 125635231; alcohol dehydrogenase 4: 125635776.
* 3-Carbamoyl-2-phenylpropionaldehyde => 3-Carbamoyl-2-phenylpropionic acid. 3-Carbamoyl-2-phenylpropionaldehyde + NAD+ + H2O <=> 3-Carbamoyl-2-phenylpropionic acid + NADH + H+ (R08307, EC 1.2.1.5). Catalysed by aldehyde dehydrogenase (NAD(P)+): 125638381, ALDH3B1.
* 4-Hydroxy-5-phenyltetrahydro-1,3-oxazin-2-one => 5-Phenyl-1,3-oxazinane-2,4-dione. 4-Hydroxy-5-phenyltetrahydro-1,3-oxazin-2-one + NAD+ <=> 5-Phenyl-1,3-oxazinane-2,4-dione + NADH + H+ (R08310, EC 1.1.1.1). Catalysed by S-(hydroxymethyl)glutathione dehydrogenase / alcohol dehydrogenase: 125635254; alcohol dehydrogenase 1/7: 125635221, 125635231; alcohol dehydrogenase 4: 125635776.
* Didemethylcitalopram => Citalopram aldehyde. Didemethylcitalopram + H2O + Oxygen <=> Citalopram aldehyde + Ammonia + Hydrogen peroxide (R08348, EC 1.4.3.4). Catalysed by monoamine oxidase: MAOA (125642893), 125642900.
* Citalopram aldehyde => Citalopram propionic acid. Citalopram aldehyde + H2O + Oxygen <=> Citalopram propionic acid + Hydrogen peroxide (R08349, EC 1.2.3.1). Catalysed by aldehyde oxidase: 125644844, 125644845.
* Demethylcitalopram => Citalopram aldehyde. Demethylcitalopram + Oxygen + H2O <=> Citalopram aldehyde + Methylamine + Hydrogen peroxide (R08347, EC 1.4.3.4). Catalysed by monoamine oxidase: MAOA, 125642900.
* Citalopram (USP/INN) => Citalopram aldehyde. Citalopram + Oxygen + H2O <=> Citalopram aldehyde + Dimethylamine + Hydrogen peroxide (R08346, EC 1.4.3.4). Catalysed by monoamine oxidase: MAOA, 125642900.

Compounds on the reference map, across all species
Acrolein; Morphine; Hydroxytamoxifen; Codeine; Chloroacetaldehyde; Carbamazepine; Ifosfamide; Lidocaine; Tamoxifen; Methadone; Valproic acid; Oxcarbazepine; 10-Hydroxycarbazepine; Dihydroxycarbazepine; Carbamazepine-10,11-epoxide; Felbamate; Citalopram; 4-Hydroxycyclophosphamide; 4-Ketocyclophosphamide; Aldophosphamide; Carboxyphosphamide; Phosphoramide mustard; Cyclophosphamide; Levomethadyl acetate; 2,6-Dimethylaniline; 4-Glutathionyl cyclophosphamide; Normorphine; alpha-Hydroxytamoxifen; Tamoxifen N-oxide; N-Desmethyltamoxifen; Endoxifen; N,N-Didesmethyltamoxifen; alpha-Hydroxy-N-desmethyltamoxifen; Dechloroethylcyclophosphamide; Alcophosphamide; Nornitrogen mustard; 4-Hydroxyifosfamide; 4-Ketoifosfamide; 2-Dechloroethylifosfamide; Aldoifosfamide; Carboxyifosfamide; Alcoifosfamide; Isophosphoramide mustard; 3-Hydroxylidocaine; Monoethylglycinexylidide; Glycinexylidide; 4-Hydroxy-2,6-dimethylaniline; 2-Amino-3-methylbenzoate; 3-Hydroxymonoethylglycinexylidide; Norcodeine; Codeine-6-glucuronide; Morphine-6-glucuronide; 2-Hydroxyfelbamate; p-Hydroxyfelbamate; 2-Phenyl-1,3-propanediol monocarbamate; 3-Carbamoyl-2-phenylpropionaldehyde; 3-Carbamoyl-2-phenylpropionic acid; Atropaldehyde; 4-Hydroxy-5-phenyltetrahydro-1,3-oxazin-2-one; 5-Phenyl-1,3-oxazinane-2,4-dione; 2-Hydroxycarbamazepine; 3-Hydroxycarbamazepine; 2,3-Dihydroxycarbamazepine; 2-Hydroxyiminostilbene; 2H-Dibenz[b,f]azepin-2-one; Carbamazepine-o-quinone; Citalopram N-oxide; Demethylcitalopram; Didemethylcitalopram; Citalopram propionic acid; Citalopram aldehyde; Morphine-3-glucuronide; 2-n-Propyl-4-pentenoic acid; 4-Hydroxyvalproic acid; 5-Hydroxyvalproic acid; 3-Hydroxyvalproic acid; 3-Oxovalproic acid; 2-n-Propyl-2-pentenoic acid; 2-n-Propyl-3-pentenoic acid; 2-n-Propyl-4-oxopentanoic acid; 2-Propyl-2,4-pentadienoic acid; 2-Propylsuccinic acid; 2-Propylglutaric acid; 2-Ethylidene-1,5-dimethyl-3,3-diphenylpyrrolidine; 2-Ethyl-5-methyl-3,3-diphenyl-1-pyrroline; L-alpha-Acetyl-N-normethadol; L-alpha-Acetyl-N,N-dinormethadol

This pathway is Drug metabolism - cytochrome P450 - Caretta caretta (Loggerhead turtle).
KEGG pathway ccay00982
Class: Metabolism > Xenobiotics biodegradation and metabolism
